Pathway: Glycerophospholipid metabolism - Candidatus Nitrotoga sp. AM1P
KEGG pathway nim00564
Organism: Candidatus Nitrotoga sp. AM1P (Prokaryotes > Bacteria > Betaproteobacteria > Nitrotoga)
Genes are placed on KEGG's reference pathway by orthology. The organism may not use every step.
Class: Metabolism > Lipid metabolism

## Phosphatidylcholine (PC) biosynthesis, PE => PC (module M00091, complete in this genome)
1. Phosphatidylethanolamine => Phosphatidyl-N-methylethanolamine. S-Adenosyl-L-methionine + Phosphatidylethanolamine <=> S-Adenosyl-L-homocysteine + Phosphatidyl-N-methylethanolamine (R02056, EC 2.1.1.17). Catalysed by phosphatidylethanolamine/phosphatidyl-N-methylethanolamine N-methyltransferase: W01_19870.
2. Phosphatidyl-N-methylethanolamine => Phosphatidyl-N-dimethylethanolamine. S-Adenosyl-L-methionine + Phosphatidyl-N-methylethanolamine <=> S-Adenosyl-L-homocysteine + Phosphatidyl-N-dimethylethanolamine (R03424, EC 2.1.1.71). Catalysed by phosphatidylethanolamine/phosphatidyl-N-methylethanolamine N-methyltransferase: W01_19870.
3. Phosphatidyl-N-dimethylethanolamine => Phosphatidylcholine. S-Adenosyl-L-methionine + Phosphatidyl-N-dimethylethanolamine <=> S-Adenosyl-L-homocysteine + Phosphatidylcholine (R01320, EC 2.1.1.71). Catalysed by phosphatidylethanolamine/phosphatidyl-N-methylethanolamine N-methyltransferase: W01_19870.

## Phosphatidylethanolamine (PE) biosynthesis, PA => PS => PE (module M00093, complete in this genome)
1. Phosphatidate => CDP-diacylglycerol. CTP + Phosphatidate <=> Diphosphate + CDP-diacylglycerol (R01799, EC 2.7.7.41). Catalysed by phosphatidate cytidylyltransferase: W01_06700.
2. CDP-diacylglycerol => Phosphatidylserine. CDP-diacylglycerol + L-Serine <=> CMP + Phosphatidylserine (R01800, EC 2.7.8.8). Catalysed by CDP-diacylglycerol---serine O-phosphatidyltransferase: W01_21360.
3. Phosphatidylserine => Phosphatidylethanolamine. Phosphatidylserine <=> Phosphatidylethanolamine + CO2 (R02055, EC 4.1.1.65). Catalysed by phosphatidylserine decarboxylase: psd (W01_21350).

## Further reactions
- 1,2-Diacyl-sn-glycerol => Phosphatidate. ATP + 1,2-Diacyl-sn-glycerol <=> ADP + Phosphatidate (R02240, EC 2.7.1.107). Catalysed by diacylglycerol kinase (ATP): dgkA (W01_08880).
- sn-Glycerol 3-phosphate <=> Glycerone phosphate. sn-Glycerol 3-phosphate + NAD+ <=> Glycerone phosphate + NADH + H+ (R00842, EC 1.1.1.94). Catalysed by glycerol-3-phosphate dehydrogenase (NAD(P)+): gpsA (W01_12290).
- 1-Acyl-sn-glycerol 3-phosphate => Phosphatidate. Phosphatidate + CoA <=> 1-Acyl-sn-glycerol 3-phosphate + Acyl-CoA (R02241, EC 2.3.1.51). Catalysed by 1-acyl-sn-glycerol-3-phosphate acyltransferase: W01_13840, W01_18020.
- sn-Glycerol 3-phosphate <=> Glycerone phosphate. sn-Glycerol 3-phosphate + NADP+ <=> Glycerone phosphate + NADPH + H+ (R00844, EC 1.1.1.94). Catalysed by glycerol-3-phosphate dehydrogenase (NAD(P)+): gpsA.
- sn-Glycerol 3-phosphate => 1-Acyl-sn-glycerol 3-phosphate. Acyl phosphate + sn-Glycerol 3-phosphate <=> 1-Acyl-sn-glycerol 3-phosphate + Orthophosphate (R12241, EC 2.3.1.275). Catalysed by acyl phosphate:glycerol-3-phosphate acyltransferase: plsY (W01_20620).
- CDP-diacylglycerol => Phosphatidylglycerophosphate. CDP-diacylglycerol + sn-Glycerol 3-phosphate <=> CMP + Phosphatidylglycerophosphate (R01801, EC 2.7.8.5). Catalysed by CDP-diacylglycerol---glycerol-3-phosphate 3-phosphatidyltransferase: pgsA (W01_00160).
- Phosphatidylglycerophosphate => Phosphatidylglycerol. Phosphatidylglycerophosphate + H2O <=> Phosphatidylglycerol + Orthophosphate (R02029, EC 3.1.3.27). Catalysed by phosphatidylglycerophosphatase A: W01_16680.
- Phosphatidylglycerol => Cardiolipin. 2 Phosphatidylglycerol <=> Cardiolipin + Glycerol (R07390, EC 2.7.8.-). Catalysed by cardiolipin synthase A/B: clsB (W01_26300).

## Compounds on the reference map, across all species
Acyl-CoA; L-Serine; Acetaldehyde; sn-Glycerol 3-phosphate; Glycerone phosphate; Choline; Phosphatidylcholine; Ethanolamine; CDP-diacylglycerol; CDP-choline; Phosphatidylglycerol; Ethanolamine phosphate; Phosphatidylethanolamine; Phosphatidate; CDP-glycerol; CDP-ethanolamine; Choline phosphate; sn-Glycerol 1-phosphate; 1,2-Diacyl-sn-glycerol; sn-Glycero-3-phosphocholine; 1-Acyl-sn-glycerol 3-phosphate; 1-Phosphatidyl-D-myo-inositol; N-Methylethanolamine phosphate; sn-Glycero-3-phosphoethanolamine; Phosphatidyl-N-methylethanolamine; Acetylcholine; Phosphatidylserine; Acylglycerone phosphate; 1-Acylglycerophosphoinositol; L-Serine-phosphoethanolamine; Phosphatidylglycerophosphate; 2-Acyl-sn-glycerol 3-phosphate; 1-Acyl-sn-glycero-3-phosphocholine; 2-Acyl-sn-glycero-3-phosphocholine; Phosphatidyl-N-dimethylethanolamine; 1-Acyl-sn-glycero-3-phosphoethanolamine; 3-(O-Geranylgeranyl)-sn-glycerol 1-phosphate; 2,3-Bis-(O-geranylgeranyl)-sn-glycerol 1-phosphate; 2-Acyl-sn-glycero-3-phosphoethanolamine; 2-Acyl-sn-glycero-3-phosphoserine; Aminoacyl-phosphatidylglycerol; Cardiolipin; Triethanolamine; Diethanolamine; Phosphodimethylethanolamine; CDP-2,3-bis-(O-geranylgeranyl)-sn-glycerol; 1-Acyl-sn-glycero-3-phosphoserine; 1-Acyl-sn-glycero-3-phosphoglycerol; Monolysocardiolipin; Diacylglycerylhomoserine; Diacylglyceryl-N,N,N-trimethylhomoserine; 2,3-Bis-(O-geranylgeranyl)-sn-glycero-1-phospho-L-serine; 2,3-Bis-(O-phytanyl)-sn-glycerol 1-phosphate; Heptaprenylglyceryl phosphate; Heptaprenylglycerol; Diacetylheptaprenylglycerol

## Modules complete in this genome
- Phosphatidylcholine (PC) biosynthesis, PE => PC (M00091)
- Phosphatidylethanolamine (PE) biosynthesis, PA => PS => PE (M00093)

## Related pathways
- Glycolysis / Gluconeogenesis; Glycine, serine and threonine metabolism; Glycerolipid metabolism; Inositol phosphate metabolism; Pyruvate metabolism
